Clusters of the STRING functional association network
Organism: Roseomonas mucosa

glycerol-3-phosphate transmembrane transport, and ABC-type carbohydrate transporter activity: ONH85145.1 (Sugar ABC transporter substrate-binding protein); ycjO_2 (Sugar ABC transporter permease); ycjP_1 (Sugar ABC transporter permease); malK_3 (ABC transporter); yesO_3 (ABC transporter substrate-binding protein); ONH84423.1 (Sugar ABC transporter permease); ycjP_5 (ABC transporter permease); malK_4 (Sugar ABC transporter ATP-binding protein); UgpC-2 (Sn-glycerol-3-phosphate ABC transporter ATP-binding protein UgpC); ycjP_2 (Glycerol-3-phosphate transporter); ugpA_1 (Glycerol-3-phosphate transporter permease); UgpB (Sn-glycerol-3-phosphate ABC transporter substrate-binding protein); ONH82169.1 (Hypothetical protein); ugpA_4 (Sugar ABC transporter permease); ONH82171.1 (Sugar ABC transporter permease); ONH81294.1 (Sn-glycerol-3-phosphate ABC transporter ATP-binding protein UgpC); ugpE (ABC transporter permease); ONH81296.1 (Glycerol-3-phosphate transporter permease); ONH81297.1 (Glycerol 3-phosphate ABC transporter)
glycerol-3-phosphate transmembrane transport, and ABC-type carbohydrate transporter activity: ONH85145.1 (Sugar ABC transporter substrate-binding protein); ycjO_2 (Sugar ABC transporter permease); ycjP_1 (Sugar ABC transporter permease); malK_3 (ABC transporter); yesO_3 (ABC transporter substrate-binding protein); ONH84423.1 (Sugar ABC transporter permease); ycjP_5 (ABC transporter permease); malK_4 (Sugar ABC transporter ATP-binding protein); ONH82169.1 (Hypothetical protein); ugpA_4 (Sugar ABC transporter permease); ONH82171.1 (Sugar ABC transporter permease)
Glycerophosphodiester transmembrane transport, and ABC-type carbohydrate transporter activity: yesO_3 (ABC transporter substrate-binding protein); ONH84423.1 (Sugar ABC transporter permease); ycjP_5 (ABC transporter permease); ONH82169.1 (Hypothetical protein); ugpA_4 (Sugar ABC transporter permease); ONH82171.1 (Sugar ABC transporter permease)
MalK, OB fold domain, and ABC-type carbohydrate transporter activity: ONH85145.1 (Sugar ABC transporter substrate-binding protein); ycjO_2 (Sugar ABC transporter permease); ycjP_1 (Sugar ABC transporter permease); malK_3 (ABC transporter); malK_4 (Sugar ABC transporter ATP-binding protein)
glycerol-3-phosphate transmembrane transport, and ABC-type carbohydrate transporter activity: UgpC-2 (Sn-glycerol-3-phosphate ABC transporter ATP-binding protein UgpC); ycjP_2 (Glycerol-3-phosphate transporter); ugpA_1 (Glycerol-3-phosphate transporter permease); UgpB (Sn-glycerol-3-phosphate ABC transporter substrate-binding protein); ONH81294.1 (Sn-glycerol-3-phosphate ABC transporter ATP-binding protein UgpC); ugpE (ABC transporter permease); ONH81296.1 (Glycerol-3-phosphate transporter permease); ONH81297.1 (Glycerol 3-phosphate ABC transporter)
dNTP triphosphohydrolase, and Pyrimidine nucleoside triphosphate biosynthetic process: ndk (Nucleoside-diphosphate kinase); dcd (dCTP deaminase); ONH83781.1 (Deoxyguanosinetriphosphate triphosphohydrolase); ONH82678.1 (Recombinase); pyrG (CTP synthase); Dgt (Deoxyguanosinetriphosphate triphosphohydrolase)
glycerol-3-phosphate transmembrane transport, and Hydantoinase B/oxoprolinase: ONH81301.1 (Hypothetical protein); ONH81303.1 (ABC transporter substrate-binding protein); ONH81304.1 (Sugar ABC transporter permease); ONH81305.1 (ABC transporter permease); ugpC_2 (Glycerol-3-phosphate ABC transporter ATP-binding protein)
Mixed, incl. MalK, OB fold domain, and Monosaccharide binding: ONH84463.1 (ABC transporter substrate-binding protein); ONH84501.1 (ABC transporter permease); ycjP_4 (Sugar ABC transporter permease); fucU (Fucose-binding protein); UgpC (Sugar ABC transporter ATP-binding protein)
Mixed, incl. Gfo/Idh/MocA-like oxidoreductase, N-terminal, and Bacterial extracellular solute-binding protein: ONH82370.1 (Sugar ABC transporter); ONH82372.1 (ABC transporter substrate-binding protein); ONH82373.1 (Endonuclease); ONH82374.1 (Dihydrodipicolinate synthase family protein); ONH82375.1 (Oxidoreductase); ONH82376.1 (TetR family transcriptional regulator); ycjO_1 (ABC transporter permease); malG (Sugar ABC transporter permease); iolG (Sugar ABC transporter ATP-binding protein); yesO_2 (ABC transporter ATP-binding protein); ONH82381.1 (Oxidoreductase); ONH82382.1 (Oxidoreductase)
Gfo/Idh/MocA-like oxidoreductase, N-terminal, and Bacterial extracellular solute-binding protein: ONH82370.1 (Sugar ABC transporter); ycjO_1 (ABC transporter permease); malG (Sugar ABC transporter permease); iolG (Sugar ABC transporter ATP-binding protein); yesO_2 (ABC transporter ATP-binding protein); ONH82381.1 (Oxidoreductase); ONH82382.1 (Oxidoreductase)
Mixed, incl. HTH-type transcriptional repressor NicS, C-terminal, and Xylose isomerase-like TIM barrel: ONH82372.1 (ABC transporter substrate-binding protein); ONH82373.1 (Endonuclease); ONH82374.1 (Dihydrodipicolinate synthase family protein); ONH82375.1 (Oxidoreductase); ONH82376.1 (TetR family transcriptional regulator)
Mixed, incl. Starch and sucrose metabolism, and GH15-like domain: ONH85150.1 (Hypothetical protein); ONH84814.1 (Trehalose-6-phosphate synthase); OtsB (Trehalose-phosphatase); ONH84845.1 (Short-chain dehydrogenase); ONH84846.1 (Glucoamylase); malL (Alpha-amylase); ONH84494.1 (Alpha-glucosidase); ONH83630.1 (Mechanosensitive ion channel protein MscS); ONH83596.1 (Choline dehydrogenase); ONH83597.1 (Gluconate 2-dehydrogenase); ONH83598.1 (Hypothetical protein); ONH83615.1 (Mandelate racemase); poxB_1 (Thiamine pyrophosphate-requiring protein); RhaI (L-rhamnose catabolism isomerase); ONH83616.1 (Short-chain dehydrogenase); ulaR (Transcriptional regulator); ONH83602.1 (L-rhamnose mutarotase); ONH83603.1 (Hypothetical protein); ONH83604.1 (Hypothetical protein); ONH82842.1 (Hypothetical protein); TreY (Malto-oligosyltrehalose synthase); ONH82568.1 (Glycogen phosphorylase); glgA (Starch synthase); glgC (Glucose-1-phosphate adenylyltransferase); ONH82578.1 (Trehalose synthase); GlgX (Glycogen debranching enzyme GlgX); melA (Alpha-glucosidase/alpha-galactosidase); MalQ (4-alpha-glucanotransferase); TreZ (Malto-oligosyltrehalose trehalohydrolase); GlgX-2 (Glycogen debranching enzyme GlgX); glgB (1,4-alpha-glucan branching enzyme); TreS (Maltose alpha-D-glucosyltransferase); glgE (Hypothetical protein); ONH81526.1 (Glycoside hydrolase family 15); ONH81527.1 (Hypothetical protein); ONH81395.1 (Glycoside hydrolase family 15)
Starch and sucrose metabolism, and GH15-like domain: ONH85150.1 (Hypothetical protein); ONH84814.1 (Trehalose-6-phosphate synthase); OtsB (Trehalose-phosphatase); malL (Alpha-amylase); ONH84494.1 (Alpha-glucosidase); ONH83630.1 (Mechanosensitive ion channel protein MscS); ONH82842.1 (Hypothetical protein); TreY (Malto-oligosyltrehalose synthase); ONH82568.1 (Glycogen phosphorylase); glgA (Starch synthase); glgC (Glucose-1-phosphate adenylyltransferase); ONH82578.1 (Trehalose synthase); GlgX (Glycogen debranching enzyme GlgX); melA (Alpha-glucosidase/alpha-galactosidase); MalQ (4-alpha-glucanotransferase); TreZ (Malto-oligosyltrehalose trehalohydrolase); GlgX-2 (Glycogen debranching enzyme GlgX); glgB (1,4-alpha-glucan branching enzyme); TreS (Maltose alpha-D-glucosyltransferase); glgE (Hypothetical protein); ONH81526.1 (Glycoside hydrolase family 15); ONH81527.1 (Hypothetical protein); ONH81395.1 (Glycoside hydrolase family 15)
Starch and sucrose metabolism: ONH85150.1 (Hypothetical protein); malL (Alpha-amylase); ONH84494.1 (Alpha-glucosidase); ONH82842.1 (Hypothetical protein); TreY (Malto-oligosyltrehalose synthase); ONH82568.1 (Glycogen phosphorylase); glgA (Starch synthase); glgC (Glucose-1-phosphate adenylyltransferase); ONH82578.1 (Trehalose synthase); GlgX (Glycogen debranching enzyme GlgX); melA (Alpha-glucosidase/alpha-galactosidase); MalQ (4-alpha-glucanotransferase); TreZ (Malto-oligosyltrehalose trehalohydrolase); GlgX-2 (Glycogen debranching enzyme GlgX); glgB (1,4-alpha-glucan branching enzyme); TreS (Maltose alpha-D-glucosyltransferase); glgE (Hypothetical protein)
Glycosyl hydrolase, family 13, catalytic domain, and Glycogen biosynthesis: TreY (Malto-oligosyltrehalose synthase); ONH82568.1 (Glycogen phosphorylase); glgA (Starch synthase); glgC (Glucose-1-phosphate adenylyltransferase); ONH82578.1 (Trehalose synthase); GlgX (Glycogen debranching enzyme GlgX); MalQ (4-alpha-glucanotransferase); TreZ (Malto-oligosyltrehalose trehalohydrolase); GlgX-2 (Glycogen debranching enzyme GlgX); glgB (1,4-alpha-glucan branching enzyme); TreS (Maltose alpha-D-glucosyltransferase); glgE (Hypothetical protein)
Glycosyl hydrolase, all-beta: MalQ (4-alpha-glucanotransferase); GlgX-2 (Glycogen debranching enzyme GlgX); glgB (1,4-alpha-glucan branching enzyme); TreS (Maltose alpha-D-glucosyltransferase); glgE (Hypothetical protein)
Galactose metabolism, and ROK family: ONH85150.1 (Hypothetical protein); malL (Alpha-amylase); ONH84494.1 (Alpha-glucosidase); ONH82842.1 (Hypothetical protein); melA (Alpha-glucosidase/alpha-galactosidase)
GH15-like domain, and Trehalose biosynthetic process: ONH84814.1 (Trehalose-6-phosphate synthase); OtsB (Trehalose-phosphatase); ONH83630.1 (Mechanosensitive ion channel protein MscS); ONH81526.1 (Glycoside hydrolase family 15); ONH81527.1 (Hypothetical protein); ONH81395.1 (Glycoside hydrolase family 15)
Mostly uncharacterized, incl. GH15-like domain, and Steroid metabolic process: ONH84845.1 (Short-chain dehydrogenase); ONH84846.1 (Glucoamylase); ONH83596.1 (Choline dehydrogenase); ONH83597.1 (Gluconate 2-dehydrogenase); ONH83598.1 (Hypothetical protein); ONH83615.1 (Mandelate racemase); poxB_1 (Thiamine pyrophosphate-requiring protein); RhaI (L-rhamnose catabolism isomerase); ONH83616.1 (Short-chain dehydrogenase); ulaR (Transcriptional regulator); ONH83602.1 (L-rhamnose mutarotase); ONH83603.1 (Hypothetical protein); ONH83604.1 (Hypothetical protein)
Mixed, incl. Gluconate 2-dehydrogenase subunit 3, and Pyruvate oxidase POXB-like, PP-binding domain: ONH83596.1 (Choline dehydrogenase); ONH83597.1 (Gluconate 2-dehydrogenase); ONH83598.1 (Hypothetical protein); ONH83615.1 (Mandelate racemase); poxB_1 (Thiamine pyrophosphate-requiring protein)
Mixed, incl. DeoR-type HTH domain, and Xylose isomerase-like, TIM barrel domain: RhaI (L-rhamnose catabolism isomerase); ONH83616.1 (Short-chain dehydrogenase); ulaR (Transcriptional regulator); ONH83602.1 (L-rhamnose mutarotase); ONH83603.1 (Hypothetical protein)
Mixed, incl. Gfo/Idh/MocA-like oxidoreductase, N-terminal, and Periplasmic binding protein: xylB (Xylulokinase); gfo_1 (Glucose-fructose oxidoreductase); ONH84562.1 (Oxidoreductase); ONH84319.1 (Sugar ABC transporter substrate-binding protein); xylG (ABC transporter ATP-binding protein); xylH (ABC transporter permease); ydjH_1 (Adenosine kinase); ONH84119.1 (Hypothetical protein); ONH84120.1 (Hypothetical protein); ONH83971.1 (NAD(P)-dependent alcohol dehydrogenase); ONH83930.1 (Sugar phosphate isomerase); ONH83865.1 (Oxidoreductase); ONH83496.1 (NAD-binding oxidoreductase); rbsB (ABC transporter); ONH82513.1 (Ribose ABC transporter permease); rbsA (D-xylose ABC transporter ATP-binding protein); ONH81158.1 (2-amino-thiazoline-4-carboxylic acid hydrolase); ydjH_2 (Sugar kinase)
Gfo/Idh/MocA-like oxidoreductase, N-terminal, and pfkB family carbohydrate kinase: gfo_1 (Glucose-fructose oxidoreductase); ONH84562.1 (Oxidoreductase); ydjH_1 (Adenosine kinase); ONH84119.1 (Hypothetical protein); ONH84120.1 (Hypothetical protein); ONH83930.1 (Sugar phosphate isomerase); ONH83865.1 (Oxidoreductase); ONH83496.1 (NAD-binding oxidoreductase); ONH81158.1 (2-amino-thiazoline-4-carboxylic acid hydrolase); ydjH_2 (Sugar kinase)
Glucose-fructose oxidoreductase, bacterial, and Xylose isomerase-like TIM barrel: gfo_1 (Glucose-fructose oxidoreductase); ONH84562.1 (Oxidoreductase); ONH83930.1 (Sugar phosphate isomerase); ONH83865.1 (Oxidoreductase); ONH83496.1 (NAD-binding oxidoreductase)
Mixed, incl. Protein folding, and Protein catabolic process: ftsH_1 (Cell division protein FtsH); ONH85102.1 (Heat-shock protein Hsp33); clpA (ATP-dependent Clp protease ATP-binding subunit ClpA); clpS (ATP-dependent Clp protease adapter ClpS); aat (leucyl/phenylalanyl-tRNA--protein transferase); groS1 (Co-chaperone GroES); groL3 (Chaperonin GroL); ONH84031.1 (Hsp70 family protein); mucD_1 (Serine protease); HflC (HflC protein); hflK (HflK protein); ONH83848.1 (Heat-shock protein); dnaJ_2 (Molecular chaperone DnaJ); dnaK_1 (Molecular chaperone DnaK); grpE (Nucleotide exchange factor GrpE); htpG (Molecular chaperone HtpG); ftsH (Cell division protein FtsH); ONH82968.1 (Molecular chaperone DnaJ); hrcA (Heat-inducible transcriptional repressor HrcA); ONH82478.1 (DUF1674 domain-containing protein); htpX (Protease HtpX); clpB (ATP-dependent chaperone ClpB); ONH81942.1 (Hypothetical protein); APZ41_019545 (Rhomboid family intramembrane serine protease); ONH81492.1 (Hypothetical protein); ONH81493.1 (Hypothetical protein); ONH81485.1 (Hypothetical protein); ONH81486.1 (Flagellar biosynthesis protein FliA); ONH81487.1 (Clp protease ClpC); ftsH-2 (Cell division protein FtsH); APZ41_019585 (MarR family transcriptional regulator); ONH81490.1 (Heat-shock protein Hsp20); ONH81491.1 (Heat-shock protein Hsp20); clpP (ATP-dependent Clp endopeptidase, proteolytic subunit ClpP); clpX (ATP-dependent protease ATP-binding subunit ClpX); lon (Endopeptidase La); hslV (HslU--HslV peptidase proteolytic subunit); hslU (HslU--HslV peptidase ATPase subunit); YfdX2 (Hypothetical protein); ONH81183.1 (Hypothetical protein)
Periplasmic binding protein, and Pentose transmembrane transport: ONH84319.1 (Sugar ABC transporter substrate-binding protein); xylG (ABC transporter ATP-binding protein); xylH (ABC transporter permease); rbsB (ABC transporter); ONH82513.1 (Ribose ABC transporter permease); rbsA (D-xylose ABC transporter ATP-binding protein)
Protein folding, and Protein catabolic process: ftsH_1 (Cell division protein FtsH); ONH85102.1 (Heat-shock protein Hsp33); clpA (ATP-dependent Clp protease ATP-binding subunit ClpA); clpS (ATP-dependent Clp protease adapter ClpS); aat (leucyl/phenylalanyl-tRNA--protein transferase); groS1 (Co-chaperone GroES); groL3 (Chaperonin GroL); ONH84031.1 (Hsp70 family protein); mucD_1 (Serine protease); HflC (HflC protein); hflK (HflK protein); dnaJ_2 (Molecular chaperone DnaJ); dnaK_1 (Molecular chaperone DnaK); grpE (Nucleotide exchange factor GrpE); htpG (Molecular chaperone HtpG); ftsH (Cell division protein FtsH); ONH82968.1 (Molecular chaperone DnaJ); hrcA (Heat-inducible transcriptional repressor HrcA); clpB (ATP-dependent chaperone ClpB); ONH81942.1 (Hypothetical protein); clpP (ATP-dependent Clp endopeptidase, proteolytic subunit ClpP); clpX (ATP-dependent protease ATP-binding subunit ClpX); lon (Endopeptidase La); hslV (HslU--HslV peptidase proteolytic subunit); hslU (HslU--HslV peptidase ATPase subunit)
Mixed, incl. Sugar phosphate transporter, and Polygalacturonase activity: ONH85266.1 (Transcriptional regulator); ONH85267.1 (2-keto-3-deoxy-galactonokinase); ONH85154.1 (2-dehydro-3-deoxy-6-phosphogalactonate aldolase); dgoT_2 (Galactonate dehydratase); ONH84756.1 (Hypothetical protein); ONH84622.1 (MFS transporter); ONH83614.1 (Mannonate dehydratase); ONH83594.1 (Isomerase); ONH83392.1 (Lysophospholipase); ONH82906.1 (Galactonate dehydratase); ONH82369.1 (Hypothetical protein); ONH82214.1 (Hypothetical protein); xynZ_1 (Glycosyl hydrolase family 10); ONH82024.1 (Hypothetical protein); ONH81475.1 (2-deoxy-D-gluconate 3-dehydrogenase); exuT (Hypothetical protein)
Galactonate catabolic process, and Mannonate dehydratase activity: ONH85266.1 (Transcriptional regulator); ONH85267.1 (2-keto-3-deoxy-galactonokinase); ONH85154.1 (2-dehydro-3-deoxy-6-phosphogalactonate aldolase); dgoT_2 (Galactonate dehydratase); ONH83594.1 (Isomerase)
Protein folding, and HslUV protease complex: ONH85102.1 (Heat-shock protein Hsp33); groS1 (Co-chaperone GroES); groL3 (Chaperonin GroL); ONH84031.1 (Hsp70 family protein); dnaJ_2 (Molecular chaperone DnaJ); dnaK_1 (Molecular chaperone DnaK); grpE (Nucleotide exchange factor GrpE); htpG (Molecular chaperone HtpG); ONH82968.1 (Molecular chaperone DnaJ); hrcA (Heat-inducible transcriptional repressor HrcA); clpB (ATP-dependent chaperone ClpB); clpP (ATP-dependent Clp endopeptidase, proteolytic subunit ClpP); clpX (ATP-dependent protease ATP-binding subunit ClpX); lon (Endopeptidase La); hslV (HslU--HslV peptidase proteolytic subunit); hslU (HslU--HslV peptidase ATPase subunit)
Mixed, incl. Polygalacturonase activity, and Tannase/feruloyl esterase: ONH84756.1 (Hypothetical protein); ONH83392.1 (Lysophospholipase); ONH82369.1 (Hypothetical protein); ONH82214.1 (Hypothetical protein); xynZ_1 (Glycosyl hydrolase family 10); ONH82024.1 (Hypothetical protein); exuT (Hypothetical protein)
Protein folding: groS1 (Co-chaperone GroES); groL3 (Chaperonin GroL); ONH84031.1 (Hsp70 family protein); dnaJ_2 (Molecular chaperone DnaJ); dnaK_1 (Molecular chaperone DnaK); grpE (Nucleotide exchange factor GrpE); htpG (Molecular chaperone HtpG); ONH82968.1 (Molecular chaperone DnaJ); clpB (ATP-dependent chaperone ClpB); hslV (HslU--HslV peptidase proteolytic subunit); hslU (HslU--HslV peptidase ATPase subunit)
Mixed, incl. Aldo/keto reductase family, and GroES-like superfamily: ONH84942.1 (NADPH:quinone reductase); glpK (Glycerol kinase); glpF (Aquaporin); ONH84948.1 (Glycerol-3-phosphate dehydrogenase); ONH84949.1 (DeoR family transcriptional regulator); dkgB (Aldo/keto reductase); ONH84252.1 (Hypothetical protein); ONH84253.1 (Glycerophosphodiester phosphodiesterase); ONH84178.1 (GlcG protein); ONH84179.1 (Hypothetical protein); iolS_2 (Aldo/keto reductase); ONH83833.1 (S-(hydroxymethyl)glutathione dehydrogenase); FghA (S-formylglutathione hydrolase); ONH83835.1 (Aminotransferase class I/II); ONH83306.1 (Aldo/keto reductase); ONH83055.1 (Transcriptional regulator); ONH82994.1 (Hydroxyacid dehydrogenase); ugpQ_1 (Glycerophosphodiester phosphodiesterase); curA_2 (NADP-dependent oxidoreductase); ONH82749.1 (FAD-dependent oxidoreductase); ONH82750.1 (Hypothetical protein); ONH82654.1 (NADP-dependent oxidoreductase); yhdN_2 (Oxidoreductase); ONH82518.1 (SpoVR family protein); ONH82519.1 (Hypothetical protein); ONH82520.1 (PrkA family serine protein kinase); ONH82485.1 (Fis family transcriptional regulator); ONH82486.1 (Catalyzes the oxidation of acetaldehyde, benzaldehyde, propionaldehyde); AdhP (Zinc-dependent alcohol dehydrogenase); ONH82488.1 (Acetaldehyde dehydrogenase); dhaK (Dihydroxyacetone kinase); ONH82103.1 (Hypothetical protein); ONH82104.1 (Alcohol dehydrogenase); AqpZ (Aquaporin Z); ONH81924.1 (Hypothetical protein); GenX (EF-P lysine aminoacylase GenX); ONH81939.1 (Hypothetical protein); ONH81940.1 (Lysine 2,3-aminomutase); ONH81879.1 (Transcriptional regulator); eutB (Ethanolamine ammonia-lyase); eutC (Ethanolamine ammonia-lyase); dhaT_1 (Alcohol dehydrogenase); ONH81342.1 (MBL fold metallo-hydrolase); ONH81343.1 (Alcohol dehydrogenase)
Mixed, incl. Glycerophospholipid metabolism, and Ethanol metabolic process: glpK (Glycerol kinase); glpF (Aquaporin); ONH84948.1 (Glycerol-3-phosphate dehydrogenase); ONH84949.1 (DeoR family transcriptional regulator); ONH84252.1 (Hypothetical protein); ONH84253.1 (Glycerophosphodiester phosphodiesterase); ONH83833.1 (S-(hydroxymethyl)glutathione dehydrogenase); FghA (S-formylglutathione hydrolase); ONH83835.1 (Aminotransferase class I/II); ONH82994.1 (Hydroxyacid dehydrogenase); ugpQ_1 (Glycerophosphodiester phosphodiesterase); ONH82749.1 (FAD-dependent oxidoreductase); ONH82750.1 (Hypothetical protein); ONH82485.1 (Fis family transcriptional regulator); ONH82486.1 (Catalyzes the oxidation of acetaldehyde, benzaldehyde, propionaldehyde); AdhP (Zinc-dependent alcohol dehydrogenase); ONH82488.1 (Acetaldehyde dehydrogenase); dhaK (Dihydroxyacetone kinase); AqpZ (Aquaporin Z); eutB (Ethanolamine ammonia-lyase); eutC (Ethanolamine ammonia-lyase); dhaT_1 (Alcohol dehydrogenase); ONH81342.1 (MBL fold metallo-hydrolase); ONH81343.1 (Alcohol dehydrogenase)
Glycerophospholipid metabolism, and Water transport: glpK (Glycerol kinase); glpF (Aquaporin); ONH84948.1 (Glycerol-3-phosphate dehydrogenase); ONH84949.1 (DeoR family transcriptional regulator); ONH84253.1 (Glycerophosphodiester phosphodiesterase); ugpQ_1 (Glycerophosphodiester phosphodiesterase); ONH82485.1 (Fis family transcriptional regulator); dhaK (Dihydroxyacetone kinase); AqpZ (Aquaporin Z); eutB (Ethanolamine ammonia-lyase); eutC (Ethanolamine ammonia-lyase)
Water transport, and Alditol phosphate metabolic process: glpK (Glycerol kinase); glpF (Aquaporin); ONH84948.1 (Glycerol-3-phosphate dehydrogenase); ONH84949.1 (DeoR family transcriptional regulator); AqpZ (Aquaporin Z)
Protein folding chaperone, and ATPase regulator activity: groS1 (Co-chaperone GroES); groL3 (Chaperonin GroL); dnaJ_2 (Molecular chaperone DnaJ); dnaK_1 (Molecular chaperone DnaK); grpE (Nucleotide exchange factor GrpE)
Mixed, incl. Ethanol metabolic process, and S-formylglutathione hydrolase activity: ONH83833.1 (S-(hydroxymethyl)glutathione dehydrogenase); FghA (S-formylglutathione hydrolase); ONH83835.1 (Aminotransferase class I/II); ONH82994.1 (Hydroxyacid dehydrogenase); ONH82486.1 (Catalyzes the oxidation of acetaldehyde, benzaldehyde, propionaldehyde); AdhP (Zinc-dependent alcohol dehydrogenase); ONH82488.1 (Acetaldehyde dehydrogenase)
Mixed, incl. Aldo/keto reductase family, and Zinc-binding dehydrogenase: ONH84942.1 (NADPH:quinone reductase); dkgB (Aldo/keto reductase); ONH84178.1 (GlcG protein); ONH84179.1 (Hypothetical protein); iolS_2 (Aldo/keto reductase); ONH83306.1 (Aldo/keto reductase); ONH83055.1 (Transcriptional regulator); curA_2 (NADP-dependent oxidoreductase); ONH82654.1 (NADP-dependent oxidoreductase); yhdN_2 (Oxidoreductase); ONH82518.1 (SpoVR family protein); ONH82519.1 (Hypothetical protein); ONH82520.1 (PrkA family serine protein kinase); ONH82103.1 (Hypothetical protein); ONH82104.1 (Alcohol dehydrogenase); GenX (EF-P lysine aminoacylase GenX); ONH81939.1 (Hypothetical protein); ONH81940.1 (Lysine 2,3-aminomutase); ONH81879.1 (Transcriptional regulator)
Aldo/keto reductase family, and Zinc-binding dehydrogenase: ONH84942.1 (NADPH:quinone reductase); dkgB (Aldo/keto reductase); ONH84178.1 (GlcG protein); ONH84179.1 (Hypothetical protein); iolS_2 (Aldo/keto reductase); ONH83306.1 (Aldo/keto reductase); curA_2 (NADP-dependent oxidoreductase); ONH82654.1 (NADP-dependent oxidoreductase); yhdN_2 (Oxidoreductase); ONH82104.1 (Alcohol dehydrogenase)
